Path2Models BMID000000142533: Biosynthesis of siderophore group nonribosomal peptides
Organism: Gloeocapsa sp. PCC 7428
2 reactions and 2 genes.
The model assigns no subsystems; reactions are grouped by the KEGG pathway of their KEGG reaction, so a group may be only a fragment of its pathway. Arrows are two-way because the pipeline did not curate directions.

1. chorismate hydroxymutase (MNXR3070_i), EC 5.4.4.2, 5.4.99.6
   chorismate(2-) ⇌ isochorismate(2-)  (intracellular)
   Genes: Glo7428_3303 or Glo7428_4813
   KEGG R01717

2. isochorismate pyruvate-lyase (salicylate-forming) (MNXR9228_i), EC 4.2.99.21
   pyruvate + salicylate ⇌ isochorismate(2-)  (intracellular)
   Genes: Glo7428_4813
   KEGG R06602